Organism: Homo sapiens

Components:
1. S100A11 (Protein S100-A11, UniProt P31949)
2. PRSS22 (Brain-specific serine protease 4, UniProt Q9GZN4)

hu.MAP: huMAP3_04011.1
Evidence: machine learning method evidence used in automatic assertion (ECO:0008004)

Complex: Predicted complex PRSS22-S100A11
Complex Portal accession: CPX-20941